Organism: Acetanaerobacterium elongatum. Proteins placed by automatic annotation (unreviewed entries).

Member: tagaturonate reductase (EC 1.1.1.58). Genes: uxaB (SAMN05192585_1303, A0A1H0DRU1)
  D-altronate + NAD(+) = keto-D-tagaturonate + NADH + H(+) [RHEA:17813]
Member: mannonate dehydratase (EC 4.2.1.8). Genes: uxuA (SAMN05192585_12211, A0A1H0C6X8)
  D-mannonate = 2-dehydro-3-deoxy-D-gluconate + H2O [RHEA:20097]
Member: glucuronate isomerase (EC 5.3.1.12). Genes: uxaC (SAMN05192585_12221, A0A1H0C8B3), uxaC (SAMN05192585_1304, A0A1H0DS23)
  aldehydo-D-galacturonate = keto-D-tagaturonate [RHEA:27702]
  D-glucuronate = D-fructuronate [RHEA:13049]

Pathway: pentose and glucuronate interconversion (carbohydrate metabolism) in Acetanaerobacterium elongatum.
